# Lipid metabolism > sphingolipid biosynthesis > serine C-palmitoyltransferase complex > catalytic subunit LCB2

Organism: Asparagus officinalis
Source: MapMan bin assignment (PLAZA 5.0)

Genes assigned to this bin (5):
- evm.TU.AsparagusV1_02.1609.V1.1
- evm.TU.AsparagusV1_03.3067.V1.1
- evm.TU.AsparagusV1_09.1461.V1.1
- evm.TU.AsparagusV1_09.1463.V1.1
- evm.TU.AsparagusV1_09.1464.V1.1

Identifier: 5.4.1.2
Parent bin: Lipid metabolism > sphingolipid biosynthesis > serine C-palmitoyltransferase complex
